L-methionine biosynthesis via de novo pathway in Sphingobium ummariense RL-3

Class: Amino-acid biosynthesis. Proteins placed by automatic annotation (unreviewed entries).

Sub-pathway: L-homocysteine from O-succinyl-L-homoserine
Step 1 of 1. Genes: metZ (M529_10135, T0KFW9)
  O-succinyl-L-homoserine + hydrogen sulfide = L-homocysteine + succinate [RHEA:27826]

Sub-pathway: L-homoserine from L-aspartate
Step 1 of 3: aspartate kinase (EC 2.7.2.4). Genes: M529_00895 (T0KLF0)
  L-aspartate + ATP = 4-phospho-L-aspartate + ADP [RHEA:23776]
Step 2 of 3: aspartate-semialdehyde dehydrogenase (EC 1.2.1.11). Genes: asd (M529_14380, T0J0K8)
  L-aspartate 4-semialdehyde + phosphate + NADP(+) = 4-phospho-L-aspartate + NADPH + H(+) [RHEA:24284]

Sub-pathway: O-acetyl-L-homoserine from L-homoserine
Step 1 of 1: homoserine O-acetyltransferase (EC 2.3.1.31). Genes: metXA (M529_01955, T0IYB3)
  L-homoserine + acetyl-CoA = O-acetyl-L-homoserine + CoA [RHEA:13701]

Not placed at a step:
Other members. Genes: M529_07320 (T0IVH5)
